One subsystem of Gemmobacter-aquarius (paromita98/RECONSTRUCTION-OF-GENOME-SCALE-METABOLIC-MODEL), a genome-scale metabolic model of Paragemmobacter aquarius: 24 reactions and 12 genes.

reaction | equation | compartment | EC | gene rule | PMID
(S)-malate:NAD+ oxidoreductase | NAD + L-Malate <=> H+ + NADH + Oxaloacetate | cytosol | 1.1.1.37 | NZ_CP028918_1_2715142_2716008 | -
(3S)-citryl-CoA oxaloacetate-lyase (acetyl-CoA-forming) | (3S)-Citryl-CoA <=> H+ + Acetyl-CoA + Oxaloacetate | cytosol | 4.1.3.34 | - | -
pyruvate ferredoxin oxidoreductase | H+ + CO2 + Acetyl-CoA + 2 Reducedferredoxin <=> Pyruvate + CoA + 2 Oxidizedferredoxin | cytosol | 1.2.7.1, 1.2.7.2 | - | -
PDH2 | 2 H+ + Pyruvate + CoA + FMN => CO2 + Acetyl-CoA + FMNH2 | cytosol | 1.2.7.1, 1.2.7.2 | - | -
2-oxobutanoate:ferredoxin 2-oxidoreductase (CoA-propionylating) | CoA + 2-Oxobutyrate + 2 Oxidizedferredoxin => H+ + CO2 + Propionyl-CoA + 2 Reducedferredoxin | cytosol | 1.2.7.1, 1.2.7.2 | - | -
2-oxoglutarate synthase | H+ + CO2 + Succinyl-CoA + 2 Reducedferredoxin <=> 2-Oxoglutarate + CoA + 2 Oxidizedferredoxin | cytosol | 1.2.7.3, 1.2.7.9 | - | -
rxn11735 | ATP + 2-Oxoglutarate + H2CO3 => Phosphate + H+ + ADP + Oxalosuccinate | cytosol | 6.4.1.7 | NZ_CP028918_1_1050030_1052030 or NZ_CP028918_1_2116028_2117353 or NZ_CP028918_1_889833_886393 | -
(S)-malate hydro-lyase (fumarate-forming) | L-Malate <=> H2O + Fumarate | cytosol | 4.2.1.2 | NZ_CP028918_1_2397657_2399033 | -
fumarate reductase | Fumarate + Menaquinol 8 => Succinate + Menaquinone 8 | cytosol | 1.3.5.1 | NZ_CP028918_1_2706923_2706237 | -
Succinate:CoA ligase (ADP-forming) | ATP + CoA + Succinate <=> Phosphate + ADP + Succinyl-CoA | cytosol | 6.2.1.5 | (NZ_CP028918_1_2717133_2718323 or NZ_CP028918_1_3345120_3346265) and (NZ_CP028918_1_2719524_2720243 or NZ_CP028918_1_299156_299824 or NZ_CP028918_1_3346304_3347182) | -
fumarate reductase complex (i.e. FRD, involved in anaerobic respiration, repressed in aerobic respiration) | Succinate + Ubiquinone-8 => Fumarate + Ubiquinol-8 | cytosol | 1.3.5.1 | NZ_CP028918_1_2706923_2706237 or NZ_CP028918_1_2709538_2707760 | -
fumarate reductase | Fumarate + 2-Demethylmenaquinol 8 => Succinate + 2-Demethylmenaquinone 8 | cytosol | 1.3.5.1 | NZ_CP028918_1_2706923_2706237 | -
Succinic dehydrogenase | Succinate + Ubiquinone-6 => Fumarate + Ubiquinol-6 | cytosol | 1.3.5.1 | NZ_CP028918_1_2706923_2706237 or NZ_CP028918_1_2709538_2707760 | -
succinate dehydrogenase (menaquinol 7:0 proton) | Fumarate [cytosol] + mql7 [extracellular space] <=> Succinate [cytosol] + Menaquinone 7 [extracellular space] | several | 1.3.5.1 | NZ_CP028918_1_2706923_2706237 | -
succinate dehydrogenase (methylmenaquinol 7: 0proton) | Fumarate [cytosol] + methymenaquinol 7 [extracellular space] => Succinate [cytosol] + methylmenaquinone 7 [extracellular space] | several | 1.3.5.1 | NZ_CP028918_1_2706923_2706237 | -
Citrate:CoA ligase (ADP-forming) | H+ + ATP + CoA + Citrate => Phosphate + ADP + (3S)-Citryl-CoA | cytosol | 6.2.1.18 | - | -
citrate hydroxymutase | Citrate <=> Isocitrate | cytosol | 4.2.1.3, 4.2.1.4 | - | -
isocitrate hydro-lyase (cis-aconitate-forming) | Isocitrate <=> H2O + cis-Aconitate | cytosol | 4.2.1.3, 4.2.1.4 | - | -
citrate hydro-lyase (cis-aconitate-forming) | Citrate <=> H2O + cis-Aconitate | cytosol | 4.2.1.3, 4.2.1.4 | - | -
isocitrate hydro-lyase (cis-aconitate-forming) | D-threo-Isocitric acid <=> H2O + cis-Aconitate | cytosol | 4.2.1.3, 4.2.1.4 | - | -
isocitrate hydro-lyase (cis-aconitate-forming) | D-erythro-Isocitric acid <=> H2O + cis-Aconitate | cytosol | 4.2.1.3, 4.2.1.4 | - | -
Itaconate:CoA ligase (ADP-forming) | H+ + ATP + CoA + Itaconate <=> Phosphate + ADP + Itaconyl-CoA | cytosol | 6.2.1.5 | (NZ_CP028918_1_2717133_2718323 or NZ_CP028918_1_3345120_3346265) and (NZ_CP028918_1_2719524_2720243 or NZ_CP028918_1_299156_299824 or NZ_CP028918_1_3346304_3347182) | -
citrate hydroxymutase | Citrate <=> D-threo-Isocitric acid | cytosol | 4.2.1.3, 4.2.1.4 | - | -
citrate hydroxymutase | Citrate <=> D-erythro-Isocitric acid | cytosol | 4.2.1.3, 4.2.1.4 | - | -

Genes: NZ_CP028918_1_2715142_2716008, NZ_CP028918_1_2717133_2718323, NZ_CP028918_1_3345120_3346265, NZ_CP028918_1_2719524_2720243, NZ_CP028918_1_299156_299824, NZ_CP028918_1_3346304_3347182, NZ_CP028918_1_2397657_2399033, NZ_CP028918_1_2706923_2706237, NZ_CP028918_1_2709538_2707760, NZ_CP028918_1_1050030_1052030, NZ_CP028918_1_2116028_2117353, NZ_CP028918_1_889833_886393

Subsystem: reductive TCA cycle II